A KEGG organism pathway
Organism: Shewanella woodyi (Prokaryotes > Bacteria > other Gammaproteobacteria > Shewanella)
Derived from the reference map by orthology, which does not show that the pathway is active here.

## Reaction sequence 1
1) 3-Phospho-D-glycerate => 3-Phosphonooxypyruvate. 3-Phospho-D-glycerate + NAD+ <=> 3-Phosphonooxypyruvate + NADH + H+ (R01513, EC 1.1.1.95). Catalysed by D-3-phosphoglycerate dehydrogenase / 2-oxoglutarate reductase: Swoo_3889.
2) 3-Phosphonooxypyruvate => O-Phospho-L-serine. O-Phospho-L-serine + 2-Oxoglutarate <=> 3-Phosphonooxypyruvate + L-Glutamate (R04173, EC 2.6.1.52). Catalysed by phosphoserine aminotransferase: Swoo_2307.
3) O-Phospho-L-serine => L-Serine. O-Phospho-L-serine + H2O <=> L-Serine + Orthophosphate (R00582, EC 3.1.3.3). Catalysed by phosphoserine phosphatase: Swoo_3544.

## Reaction sequence 2 (genes listed for only part of it)
1) Glycine => L-Serine. 5,10-Methylenetetrahydrofolate + Glycine + H2O <=> Tetrahydrofolate + L-Serine (R00945, EC 2.1.2.1). Catalysed by glycine hydroxymethyltransferase: Swoo_1380.
2) L-Serine => Hydroxypyruvate. L-Serine + Glyoxylate <=> Hydroxypyruvate + Glycine (R00588, EC 2.6.1.45). Catalysed by alanine-glyoxylate transaminase / serine-glyoxylate transaminase / serine-pyruvate transaminase: Swoo_0447.
3) Hydroxypyruvate => D-Glycerate. D-Glycerate + NAD+ <=> Hydroxypyruvate + NADH + H+ (R01388, EC 1.1.1.29). Catalysed by glycerate dehydrogenase: Swoo_1022.
4) D-Glycerate => 2-Phospho-D-glycerate. Reaction R08572. No gene is listed for this step.
5) 2-Phospho-D-glycerate <=> Phosphoenolpyruvate. 2-Phospho-D-glycerate <=> Phosphoenolpyruvate + H2O (R00658, EC 4.2.1.11). Catalysed by enolase 1/2/3: Swoo_3350.
6) Phosphoenolpyruvate => Oxaloacetate. Orthophosphate + Oxaloacetate <=> H2O + Phosphoenolpyruvate + CO2 (R00345, EC 4.1.1.31). Catalysed by phosphoenolpyruvate carboxylase: Swoo_0327.
7) Oxaloacetate => (S)-Malate. (S)-Malate + NAD+ <=> Oxaloacetate + NADH + H+ (R00342, EC 1.1.1.37). Catalysed by malate dehydrogenase: Swoo_1002.
8) (S)-Malate => L-Malyl-CoA. Reaction R01256. No gene is listed for this step.
9) L-Malyl-CoA => Glyoxylate. Reaction R00473. No gene is listed for this step.
10) Glyoxylate => Glycine. Reaction R00588 (Swoo_0447), as in step 2 of reaction sequence 2.

## Reaction sequence 3 (genes listed for only part of it)
1) Formaldehyde => Glycerone. Reaction R01440. No gene is listed for this step.
2) Glycerone => Glycerone phosphate. Reaction R01011. No gene is listed for this step.
3) Glycerone phosphate <=> D-Fructose 1,6-bisphosphate. D-Fructose 1,6-bisphosphate <=> Glycerone phosphate + D-Glyceraldehyde 3-phosphate (R01068, EC 4.1.2.13). Catalysed by fructose-bisphosphate aldolase, class II: Swoo_0879.
4) D-Fructose 1,6-bisphosphate => D-Fructose 6-phosphate. D-Fructose 1,6-bisphosphate + H2O <=> D-Fructose 6-phosphate + Orthophosphate (R00762, EC 3.1.3.11). Catalysed by fructose-1,6-bisphosphatase I: Swoo_3770.

## Further reactions
- Acetate <=> Acetyl phosphate. ATP + Acetate <=> ADP + Acetyl phosphate (R00315, EC 2.7.2.1). Catalysed by acetate kinase: Swoo_2886.
- Acetyl phosphate <=> Acetyl-CoA. Acetyl-CoA + Orthophosphate <=> CoA + Acetyl phosphate (R00230, EC 2.3.1.8). Catalysed by phosphate acetyltransferase: Swoo_2887.
- Acetate <=> Acetyl-CoA. ATP + Acetate + CoA <=> AMP + Diphosphate + Acetyl-CoA (R00235, EC 6.2.1.1). Catalysed by acetyl-CoA synthetase: Swoo_2725.
- (2R)-3-Sulfolactate => 3-Sulfopyruvate. (2R)-3-Sulfolactate + NAD+ <=> 3-Sulfopyruvate + NADH + H+ (R07136, EC 1.1.1.37). Catalysed by malate dehydrogenase: Swoo_1002.
- L-Serine => 5,10-Methylenetetrahydromethanopterin. L-Serine + 5,6,7,8-Tetrahydromethanopterin <=> 5,10-Methylenetetrahydromethanopterin + Glycine + H2O (R09099, EC 2.1.2.1). Catalysed by glycine hydroxymethyltransferase: Swoo_1380.
- 2-Phospho-D-glycerate <=> 3-Phospho-D-glycerate (R01518, EC 5.4.2.12). Catalysed by 2,3-bisphosphoglycerate-independent phosphoglycerate mutase: Swoo_4877.
- Formate => CO2. Formate + NAD+ <=> H+ + CO2 + NADH (R00519, EC 1.17.1.9). Catalysed by formate dehydrogenase major subunit: Swoo_3926, Swoo_0937, Swoo_4809, Swoo_4813; formate dehydrogenase iron-sulfur subunit: Swoo_4812, Swoo_4808; formate dehydrogenase subunit gamma: Swoo_4811, Swoo_4807; formate dehydrogenase beta subunit: Swoo_3925.
- Pyruvate => Phosphoenolpyruvate. ATP + Pyruvate + H2O <=> AMP + Phosphoenolpyruvate + Orthophosphate (R00199, EC 2.7.9.2). Catalysed by pyruvate, water dikinase: Swoo_2715.
- Formaldehyde <=> S-(Hydroxymethyl)glutathione. Glutathione + Formaldehyde <=> S-(Hydroxymethyl)glutathione (R06982, EC 4.4.1.22). Catalysed by S-(hydroxymethyl)glutathione synthase: Swoo_0373.
- S-(Hydroxymethyl)glutathione => S-Formylglutathione. S-(Hydroxymethyl)glutathione + NAD+ <=> S-Formylglutathione + NADH + H+ (R06983, EC 1.1.1.284). Catalysed by S-(hydroxymethyl)glutathione dehydrogenase / alcohol dehydrogenase: Swoo_0375.
- S-Formylglutathione => Formate. S-Formylglutathione + H2O <=> Formate + Glutathione (R00527, EC 3.1.2.12). Catalysed by S-formylglutathione hydrolase: Swoo_0376.
- Methylamine => N-Methyl-L-glutamate. Methylamine + L-Glutamate <=> Ammonia + N-Methyl-L-glutamate (R01586, EC 2.1.1.21). Catalysed by methylamine---glutamate N-methyltransferase subunit C: Swoo_3007.
- Trimethylamine N-oxide => Trimethylamine. Trimethylamine + 2 Ferricytochrome c + H2O <=> Trimethylamine N-oxide + 2 Ferrocytochrome c + 2 H+ (R02560, EC 1.7.2.3). Catalysed by trimethylamine-N-oxide reductase (cytochrome c): Swoo_3526.

## Other genes on the map
- Swoo_3525: trimethylamine-N-oxide reductase c-type cytochrome TorC [K03532]
- Swoo_3527: cytoplasmic chaperone TorD family protein [K03533]

## Compounds on the reference map, across all species
CO2; Pyruvate; Acetyl-CoA; Acetate; Oxaloacetate; Glycine; Glyoxylate; Formate; L-Serine; Formaldehyde; Phosphoenolpyruvate; L-Tyrosine; D-Fructose 6-phosphate; Tetrahydrofolate; Glycerone phosphate; D-Glyceraldehyde 3-phosphate; Methanol; 5,10-Methylenetetrahydrofolate; (S)-Malate; Hydroxypyruvate; Glycerone; 3-Phospho-D-glycerate; D-Ribulose 5-phosphate; Methylamine; Acetyl phosphate; D-Xylulose 5-phosphate; CO; D-Glycerate; 2-Oxoadipate; D-Fructose 1,6-bisphosphate; Tyramine; Dimethylamine; Trimethylamine; Sulfoacetaldehyde; 2-Phospho-D-glycerate; Methanofuran; Coenzyme F420; Formylmethanofuran; O-Phospho-L-serine; S-Formylglutathione; N-Methyl-L-glutamate; Reduced coenzyme F420; Trimethylamine N-oxide; 5,6,7,8-Tetrahydromethanopterin; 5-Formyl-5,6,7,8-tetrahydromethanopterin; Methane; 3-Phosphonooxypyruvate; Coenzyme M; 2-(Methylthio)ethanesulfonate; 5,10-Methenyltetrahydromethanopterin; L-Malyl-CoA; 5,10-Methylenetetrahydromethanopterin; 5-Methyl-5,6,7,8-tetrahydromethanopterin; Coenzyme B; 5-Amino-6-(1-D-ribitylamino)uracil; Coenzyme M 7-mercaptoheptanoylthreonine-phosphate heterodisulfide; 3-Sulfopyruvate; D-arabino-Hex-3-ulose 6-phosphate; (2R)-O-Phospho-3-sulfolactate; (2R)-3-Sulfolactate; S-(Hydroxymethyl)glutathione; (R)-(Homo)2-citrate; 2-Oxopimelate; 2-Oxosuberate; 7-Oxoheptanoic acid; 7-Mercaptoheptanoic acid; 7-Mercaptoheptanoylthreonine; (-)-threo-Iso(homo)2-citrate; (R)-(Homo)3-citrate; (-)-threo-Iso(homo)3-citrate; 5-Methyl-H4SPT; Tetrahydrosarcinapterin; Coenzyme F420-3; Coenzyme F420-1; Coenzyme F420-0; 7,8-Didemethyl-8-hydroxy-5-deazariboflavin; (2S)-Lactyl-2-diphospho-5'-guanosine; (2S)-2-Phospholactate; cis-(Homo)2-aconitate; cis-(Homo)3-aconitate; gamma-Glutamyltyramine; (5-Formylfuran-3-yl)methyl phosphate; [5-(Aminomethyl)furan-3-yl]methyl phosphate; [5-(Aminomethyl)furan-3-yl]methyl diphosphate; (4-{4-[2-(gamma-L-Glutamylamino)ethyl]phenoxymethyl}furan-2-yl)methanamine; 5-Amino-5-(4-hydroxybenzyl)-6-(D-ribitylimino)-5,6-dihydrouracil; Dehydro coenzyme F420-0; Enolpyruvoyl-2-diphospho-5'-guanosine

This pathway is Methane metabolism - Shewanella woodyi.
KEGG pathway swd00680
Class: Metabolism > Energy metabolism

Methane is metabolized principally by methanotrophs and methanogens in the global carbon cycle. Methanotrophs consume methane as the only source of carbon, while methanogens produce methane as a metabolic byproduct. Methylotrophs, which are microorganisms that can obtain energy for growth by oxidizing one-carbon compounds, such as methanol and methane, are situated between methanotrophs and methanogens. Methanogens can obtain energy for growth by converting a limited number of substrates to methane under anaerobic conditions. Three types of methanogenic pathways are known: CO2 to methane, methanol to methane, and acetate to methane. Methanogens use 2-mercaptoethanesulfonate (CoM; coenzyme M) as the terminal methyl carrier in methanogenesis and have four enzymes for CoM biosynthesis. Coenzyme B-Coenzyme M heterodisulfide reductase (Hdr), requiring for the final reaction steps of methanogenic pathway, is divided into two types: cytoplasmic HdrABC in most methanogens and membrane-bound HdrED in Methanosarcina species. In methanotrophs and methyltrophs methane is oxidized to form formaldehyde, which is at the diverging point for further oxidation to CO2 for energy source and assimilation for biosynthesis. There are three pathways that convert formaldehyde to C2 or C3 compounds: serine pathway, ribulose monophosphate pathway, and xylulose monophosphate pathway. The first two pathways are found in prokaryotes and the third is found in yeast. As a special case of methylotrophs, various amines can be used as carbon sources in trimethylamine metabolism.

## Modules complete in this genome
- Serine biosynthesis, glycerate-3P => serine (M00020)

## Related pathways
- Glycolysis / Gluconeogenesis; Pentose phosphate pathway; Glycine, serine and threonine metabolism; Lysine biosynthesis; Glyoxylate and dicarboxylate metabolism; Other carbon fixation pathways; Riboflavin metabolism; Folate biosynthesis; Nitrogen metabolism; Sulfur metabolism
